# Vesicle trafficking > post-Golgi trafficking > clathrin coated vesicle (CCV) machinery > AP-2 cargo adaptor complex > medium subunit mu (AP2M)

Organism: Triticum aestivum
Source: MapMan bin assignment (PLAZA 5.0)

Genes assigned to this bin (3):
- LOC123145138 (AP-2 complex subunit mu)
- LOC123137827 (AP-2 complex subunit mu)
- LOC123128044 (AP-2 complex subunit mu)

Identifier: 22.3.1.3.3
Parent bin: Vesicle trafficking > post-Golgi trafficking > clathrin coated vesicle (CCV) machinery > AP-2 cargo adaptor complex
